A KEGG organism pathway
Organism: Saprospira grandis (Prokaryotes > Bacteria > Bacteroidota > Saprospira)
Genes are placed on KEGG's reference pathway by orthology. The organism may not use every step.

Reaction sequence 1:
Step 1: Oxaloacetate => Phosphoenolpyruvate. ATP + Oxaloacetate <=> ADP + Phosphoenolpyruvate + CO2 (R00341, EC 4.1.1.49). Catalysed by phosphoenolpyruvate carboxykinase (ATP): pckA (SGRA_0552).
Step 2: Phosphoenolpyruvate <=> 2-Phospho-D-glycerate. 2-Phospho-D-glycerate <=> Phosphoenolpyruvate + H2O (R00658, EC 4.2.1.11). Catalysed by enolase 1/2/3: eno (SGRA_0630).
Step 3: 2-Phospho-D-glycerate <=> 3-Phospho-D-glycerate (R01518, EC 5.4.2.11, 5.4.2.12). Catalysed by 2,3-bisphosphoglycerate-dependent phosphoglycerate mutase: SGRA_1247; 2,3-bisphosphoglycerate-independent phosphoglycerate mutase: gpm (SGRA_3330).
Step 4: 3-Phospho-D-glycerate <=> 3-Phospho-D-glyceroyl phosphate. ATP + 3-Phospho-D-glycerate <=> ADP + 3-Phospho-D-glyceroyl phosphate (R01512, EC 2.7.2.3). Catalysed by phosphoglycerate kinase: pgk (SGRA_3984).
Step 5: 3-Phospho-D-glyceroyl phosphate <=> D-Glyceraldehyde 3-phosphate. D-Glyceraldehyde 3-phosphate + Orthophosphate + NAD+ <=> 3-Phospho-D-glyceroyl phosphate + NADH + H+ (R01061, EC 1.2.1.12). Catalysed by glyceraldehyde 3-phosphate dehydrogenase (phosphorylating): gapA (SGRA_1140), gapA (SGRA_3985).
Step 6: D-Glyceraldehyde 3-phosphate <=> Glycerone phosphate (R01015, EC 5.3.1.1). Catalysed by triosephosphate isomerase (TIM): tpiA (SGRA_2992).
Step 7: Glycerone phosphate + D-Glyceraldehyde 3-phosphate <=> D-Fructose 1,6-bisphosphate. D-Fructose 1,6-bisphosphate <=> Glycerone phosphate + D-Glyceraldehyde 3-phosphate (R01068, EC 4.1.2.13). Catalysed by fructose-bisphosphate aldolase, class I: fbaB (SGRA_0025).
Step 8: D-Fructose 1,6-bisphosphate => D-Fructose 6-phosphate. D-Fructose 1,6-bisphosphate + H2O <=> D-Fructose 6-phosphate + Orthophosphate (R00762, EC 3.1.3.11). Catalysed by fructose-1,6-bisphosphatase I: fbp (SGRA_1041).

Reaction sequence 2:
Step 1: Pyruvate + Thiamin diphosphate => 2-(alpha-Hydroxyethyl)thiamine diphosphate. Pyruvate + Thiamin diphosphate <=> 2-(alpha-Hydroxyethyl)thiamine diphosphate + CO2 (R00014, EC 1.2.4.1). Catalysed by pyruvate dehydrogenase E1 component subunit alpha: pdhA (SGRA_1304); pyruvate dehydrogenase E1 component subunit beta: pdhB (SGRA_2542).
Step 2: 2-(alpha-Hydroxyethyl)thiamine diphosphate + Enzyme N6-(lipoyl)lysine <=> [Dihydrolipoyllysine-residue acetyltransferase] S-acetyldihydrolipoyllysine + Thiamin diphosphate (R03270, EC 1.2.4.1). Catalysed by pyruvate dehydrogenase E1 component subunit alpha: pdhA; pyruvate dehydrogenase E1 component subunit beta: pdhB.
Step 3: [Dihydrolipoyllysine-residue acetyltransferase] S-acetyldihydrolipoyllysine <=> Acetyl-CoA + Enzyme N6-(dihydrolipoyl)lysine. Acetyl-CoA + Enzyme N6-(dihydrolipoyl)lysine <=> CoA + [Dihydrolipoyllysine-residue acetyltransferase] S-acetyldihydrolipoyllysine (R02569, EC 2.3.1.12). Catalysed by pyruvate dehydrogenase E2 component (dihydrolipoyllysine-residue acetyltransferase): aceF (SGRA_3078).
  Alternative to steps 1-3: Pyruvate => Acetyl-CoA. Pyruvate + CoA + NAD+ <=> Acetyl-CoA + CO2 + NADH + H+ (R00209, EC 1.2.1.104). Catalysed by pyruvate dehydrogenase E1 component subunit alpha: pdhA; pyruvate dehydrogenase E1 component subunit beta: pdhB; dihydrolipoyl dehydrogenase: lpd (SGRA_0741), lpd (SGRA_4094); pyruvate dehydrogenase E2 component (dihydrolipoyllysine-residue acetyltransferase): aceF.
Step 4: Enzyme N6-(dihydrolipoyl)lysine <=> Enzyme N6-(lipoyl)lysine. Enzyme N6-(dihydrolipoyl)lysine + NAD+ <=> Enzyme N6-(lipoyl)lysine + NADH + H+ (R07618, EC 1.8.1.4). Catalysed by dihydrolipoyl dehydrogenase: lpd.

Reaction sequence 3 (genes listed for only part of it):
Step 1: alpha-D-Glucose => alpha-D-Glucose 6-phosphate. Reaction R01786 or R02189 or R09085. No gene is listed for this step.
Step 2: alpha-D-Glucose 6-phosphate <=> D-Fructose 6-phosphate (R13199, EC 5.3.1.9). Catalysed by glucose/mannose-6-phosphate isomerase: manA (SGRA_3386).
Step 3: D-Fructose 6-phosphate => D-Fructose 1,6-bisphosphate. ATP + D-Fructose 6-phosphate <=> ADP + D-Fructose 1,6-bisphosphate (R00756, EC 2.7.1.11). Catalysed by 6-phosphofructokinase 1: pfk (SGRA_1976).
Step 4: D-Fructose 1,6-bisphosphate <=> Glycerone phosphate + D-Glyceraldehyde 3-phosphate. Reaction R01068 (fbaB), as in step 7 of reaction sequence 1.
Step 5: Glycerone phosphate <=> D-Glyceraldehyde 3-phosphate. Reaction R01015 (tpiA), as in step 6 of reaction sequence 1.
Step 6: D-Glyceraldehyde 3-phosphate <=> 3-Phospho-D-glyceroyl phosphate. Reaction R01061 (gapA), as in step 5 of reaction sequence 1.
Step 7: 3-Phospho-D-glyceroyl phosphate <=> 3-Phospho-D-glycerate. Reaction R01512 (pgk), as in step 4 of reaction sequence 1.
Step 8: 3-Phospho-D-glycerate <=> 2-Phospho-D-glycerate. Reaction R01518 (SGRA_1247, gpm), as in step 3 of reaction sequence 1.
Step 9: 2-Phospho-D-glycerate <=> Phosphoenolpyruvate. Reaction R00658 (eno), as in step 2 of reaction sequence 1.
Step 10: Phosphoenolpyruvate => Pyruvate. ATP + Pyruvate <=> ADP + Phosphoenolpyruvate (R00200, EC 2.7.1.40). Catalysed by pyruvate kinase: pyk (SGRA_2525).

Further reactions:
  alpha-D-Glucose 6-phosphate <=> beta-D-Glucose 6-phosphate (R02739, EC 5.3.1.9). Catalysed by glucose/mannose-6-phosphate isomerase: manA.
  alpha-D-Glucose 6-phosphate <=> beta-D-Fructose 6-phosphate (R02740, EC 5.3.1.9). Catalysed by glucose/mannose-6-phosphate isomerase: manA.
  Acetate => Acetyl-CoA. ATP + Acetate + CoA <=> AMP + Diphosphate + Acetyl-CoA (R00235, EC 6.2.1.1). Catalysed by acetyl-CoA synthetase: acs (SGRA_3448).
  Acetaldehyde <=> Acetate. Acetaldehyde + NAD+ + H2O <=> Acetate + NADH + H+ (R00710, EC 1.2.1.3). Catalysed by aldehyde dehydrogenase (NAD+): SGRA_2632.
  Acetaldehyde <=> Acetate. Acetaldehyde + NADP+ + H2O <=> Acetate + NADPH + H+ (R00711, EC 1.2.1.-). Catalysed by aldehyde dehydrogenase: SGRA_1893.
  Ethanol <=> Acetaldehyde. Ethanol + NADP+ <=> Acetaldehyde + NADPH + H+ (R00746, EC 1.1.1.2). Catalysed by alcohol/geraniol dehydrogenase (NADP+): SGRA_0746; alcohol dehydrogenase (NADP+): SGRA_1245.
  D-Glucose 1-phosphate => alpha-D-Glucose. D-Glucose 1-phosphate + H2O <=> alpha-D-Glucose + Orthophosphate (R00947, EC 3.1.3.10). Catalysed by glucose-1-phosphatase: SGRA_2011.

The pathway described above: Glycolysis / Gluconeogenesis - Saprospira grandis
KEGG pathway sgn00010
Class: Metabolism > Carbohydrate metabolism

Glycolysis is the process of converting glucose into pyruvate and generating small amounts of ATP (energy) and NADH (reducing power). It is a central pathway that produces important precursor metabolites: six-carbon compounds of glucose-6P and fructose-6P and three-carbon compounds of glycerone-P, glyceraldehyde-3P, glycerate-3P, phosphoenolpyruvate, and pyruvate. Acetyl-CoA, another important precursor metabolite, is produced by oxidative decarboxylation of pyruvate. When the enzyme genes of this pathway are examined in completely sequenced genomes, the reaction steps of three-carbon compounds from glycerone-P to pyruvate form a conserved core module, which is found in almost all organisms and which sometimes contains operon structures in bacterial genomes. Gluconeogenesis is a synthesis pathway of glucose from noncarbohydrate precursors. It is essentially a reversal of glycolysis with minor variations of alternative paths.

Modules complete in this genome:
  Glycolysis, core module involving three-carbon compounds (M00002)
  Gluconeogenesis, oxaloacetate => fructose-6P (M00003)
  Pyruvate oxidation, pyruvate => acetyl-CoA (M00307)
